# Folate biosynthesis - Amycolatopsis rhizosphaerihabitans
KEGG pathway arhi00790
Organism: Amycolatopsis rhizosphaerihabitans (Prokaryotes > Bacteria > Actinomycetota > Amycolatopsis)
Projected from a reference pathway through KEGG orthologs, so not all of it need apply to this organism.
Only part of this genome's gene assignments is listed here.
Class: Metabolism > Metabolism of cofactors and vitamins

Reactions:
  7,8-Dihydroneopterin 3'-triphosphate => 7,8-Dihydroneopterin. 7,8-Dihydroneopterin 3'-triphosphate + 3 H2O <=> 7,8-Dihydroneopterin + 3 Orthophosphate (R04620, EC 3.1.3.1). Catalysed by alkaline phosphatase: phoA (AB5I40_13040); alkaline phosphatase D: AB5I40_41155.
  7,8-Dihydroneopterin => 6-(Hydroxymethyl)-7,8-dihydropterin. 7,8-Dihydroneopterin <=> Glycolaldehyde + 6-(Hydroxymethyl)-7,8-dihydropterin (R03504, EC 4.1.2.25). Catalysed by 7,8-dihydroneopterin aldolase/epimerase/oxygenase: folB (AB5I40_29915).
  6-(Hydroxymethyl)-7,8-dihydropterin => 6-Hydroxymethyl-7,8-dihydropterin diphosphate. ATP + 6-(Hydroxymethyl)-7,8-dihydropterin <=> AMP + 6-Hydroxymethyl-7,8-dihydropterin diphosphate (R03503, EC 2.7.6.3). Catalysed by 2-amino-4-hydroxy-6-hydroxymethyldihydropteridine diphosphokinase: folK (AB5I40_29920).
  6-(Hydroxymethyl)-7,8-dihydropterin => Dihydropteroate. 6-(Hydroxymethyl)-7,8-dihydropterin + 4-Aminobenzoate <=> Dihydropteroate + H2O (R03066, EC 2.5.1.15). Catalysed by dihydropteroate synthase: folP (AB5I40_29910).
  6-Hydroxymethyl-7,8-dihydropterin diphosphate => Dihydropteroate. 6-Hydroxymethyl-7,8-dihydropterin diphosphate + 4-Aminobenzoate <=> Diphosphate + Dihydropteroate (R03067, EC 2.5.1.15). Catalysed by dihydropteroate synthase: folP.
  GTP => (8S)-3',8-Cyclo-7,8-dihydroguanosine 5'-triphosphate. GTP + S-Adenosyl-L-methionine + Reduced acceptor <=> (8S)-3',8-Cyclo-7,8-dihydroguanosine 5'-triphosphate + 5'-Deoxyadenosine + L-Methionine + Acceptor (R09394, EC 4.1.99.22). Catalysed by GTP 3',8-cyclase: moaA (AB5I40_31075).
  (8S)-3',8-Cyclo-7,8-dihydroguanosine 5'-triphosphate => Precursor Z. (8S)-3',8-Cyclo-7,8-dihydroguanosine 5'-triphosphate + H2O <=> Precursor Z + Diphosphate (R11372, EC 4.6.1.17). Catalysed by cyclic pyranopterin monophosphate synthase: moaC (AB5I40_31055).
  7,8-Dihydroneopterin => 7,8-Dihydroxanthopterin. 7,8-Dihydroneopterin + Oxygen <=> 7,8-Dihydroxanthopterin + Formate + Glycolaldehyde (R11037, EC 1.13.11.81). Catalysed by 7,8-dihydroneopterin aldolase/epimerase/oxygenase: folB.
  7,8-Dihydroneopterin <=> 7,8-Dihydromonapterin (R11073, EC 5.1.99.8). Catalysed by 7,8-dihydroneopterin aldolase/epimerase/oxygenase: folB.
